Lateral root development

Organism: Eragrostis curvula
Source: Plant Reactome R-ECU-9030693; GO: lateral root development (GO:0048527)

Inferred computationally, by protein orthology, from the curated rice pathway; names of forms and residue numbers follow that pathway's proteins.

Parent pathway: Root structure development
Child pathways:
- Lateral root initiation (followed by: Lateral root emergence)
- Lateral root emergence

Members (sub-pathways included) (4): EJB05_05576, EJB05_16949, EJB05_33863, EJB05_57233